A KEGG organism pathway
Organism: Pseudoalteromonas espejiana (Prokaryotes > Bacteria > other Gammaproteobacteria > Pseudoalteromonas)
Derived from the reference map by orthology, which does not show that the pathway is active here.

Reactions
- 1-Hydroxymethylnaphthalene => 1-Naphthaldehyde. 1-Hydroxymethylnaphthalene + NAD+ <=> 1-Naphthaldehyde + NADH + H+ (R06917, EC 1.1.1.1). Catalysed by S-(hydroxymethyl)glutathione dehydrogenase / alcohol dehydrogenase: frmA (PESP_a1787).
- (2-Naphthyl)methanol => 2-Naphthaldehyde. (2-Naphthyl)methanol + NAD+ <=> 2-Naphthaldehyde + NADH + H+ (R06927, EC 1.1.1.1). Catalysed by S-(hydroxymethyl)glutathione dehydrogenase / alcohol dehydrogenase: frmA.

This pathway is Naphthalene degradation - Pseudoalteromonas espejiana.
KEGG pathway pea00626
Class: Metabolism > Xenobiotics biodegradation and metabolism
